Solute transport > carrier-mediated transport > DMT superfamily > NST-TPT group > phosphometabolite transporter (TPT/PPT/GPT/XPT)
Hordeum vulgare, MapMan bin assignment (PLAZA 5.0)

Identifier: 24.2.1.1.1
Parent bin: Solute transport > carrier-mediated transport > DMT superfamily > NST-TPT group

Genes assigned to this bin (7):
- Horvu_MOREX_1H01G106400
- Horvu_MOREX_1H01G167600
- Horvu_MOREX_2H01G305400
- Horvu_MOREX_3H01G159400
- Horvu_MOREX_3H01G210900
- Horvu_MOREX_5H01G300900
- Horvu_MOREX_7H01G372700
